ARL10
Organism: Homo sapiens
Evidence: text mining, prediction, high-throughput screens or automatic expansion of pathway diagrams; not curated as such by hand
Identifier: Q8N8L6
Protein name: ADP-ribosylation factor-like protein 10

Text-mined or predicted regulation:
Transcription factors without a cited paper, each regulates transcription of ARL10: CEBPA, E2F4, EGR1, HNF4A [PAZAR, DoRothEA confidence D]